Organism: Enterobacter cloacae subsp. cloacae ATCC 13047. Proteins placed by automatic annotation (unreviewed entries).

Member: chitin disaccharide deacetylase (EC 3.5.1.105). Genes: chbG (ECL_02434, A0A0H3CLC6)
  N,N'-diacetylchitobiose + H2O = N-acetyl-beta-D-glucosaminyl-(1->4)-D-glucosamine + acetate [RHEA:27469]
  diacetylchitobiose-6'-phosphate + H2O = N'-monoacetylchitobiose-6'-phosphate + acetate [RHEA:35083]

Pathway: chitin degradation (glycan degradation) in Enterobacter cloacae subsp. cloacae ATCC 13047.
